Organism: Parafannyhessea umbonata. Proteins placed by automatic annotation (unreviewed entries).

Member: beta-ketoacyl-[acyl-carrier-protein] synthase III (EC 2.3.1.180). Genes: fabH (SAMN04487824_10243, A0A1G6I754)
  malonyl-[ACP] + acetyl-CoA + H(+) = 3-oxobutanoyl-[ACP] + CO2 + CoA [RHEA:12080]
Member: 3-oxoacyl-[acyl-carrier-protein] reductase (EC 1.1.1.100). Genes: SAMN04487824_10247 (A0A1G6I8D5)
  a (3R)-hydroxyacyl-[ACP] + NADP(+) = a 3-oxoacyl-[ACP] + NADPH + H(+) [RHEA:17397]
Member: beta-ketoacyl-[acyl-carrier-protein] synthase I (EC 2.3.1.41); beta-ketoacyl-[acyl-carrier-protein] synthase II (EC 2.3.1.179). Genes: SAMN04487824_10248 (A0A1G6I6Y3)
  a fatty acyl-[ACP] + malonyl-[ACP] + H(+) = a 3-oxoacyl-[ACP] + holo-[ACP] + CO2 [RHEA:22836]
  (9Z)-hexadecenoyl-[ACP] + malonyl-[ACP] + H(+) = 3-oxo-(11Z)-octadecenoyl-[ACP] + holo-[ACP] + CO2 [RHEA:55040]
Other members. Genes: SAMN04487824_10249 (A0A1G6I8H7), acpP (SAMN04487824_10583, A0A1G6JR84)

Pathway: fatty acid biosynthesis (lipid metabolism) in Parafannyhessea umbonata.
